# Protein modification > glycosylation > N-linked glycosylation > DPMS dolichol-phosphate-mannose synthase complex > membrane-anchor component DPMS3

Organism: Eucalyptus grandis
Source: MapMan bin assignment (PLAZA 5.0)

Genes assigned to this bin (2):
- LOC104426597 (dolichol-phosphate mannose synthase subunit 3)
- LOC104444098 (dolichol-phosphate mannose synthase subunit 3)

Identifier: 18.1.1.2.3
Parent bin: Protein modification > glycosylation > N-linked glycosylation > DPMS dolichol-phosphate-mannose synthase complex
